Lysine degradation in Tsukamurella sputi
Subsystem of 2591848.3 (emmamglass/ProbioticsAndWomensHealth), a genome-scale metabolic model of Tsukamurella sputi. It holds 6 reactions and 17 genes.
The model file names no subsystems; reactions are grouped by the subsystem or pathway that their identifiers have in BiGG, VMH, KEGG or MetaCyc, so a group may be only a fragment of its pathway.
Gene identifiers with a prefix, such as hav:AT03_02990, appear to be sequence matches in KEGG and can belong to other species.

1. Lysine Decarboxylase (rxn20057_c), EC 4.1.1.18
   L-Lysine + H+ → CO2 + Cadaverine  (cytosol)
   Genes: hav:AT03_02990

2. glutarate-semialdehyde:NAD+ oxidoreductase (rxn01729_c), EC 1.2.1.20
   5-Oxopentanoate + H2O + NAD ⇌ Glutarate + NADH + 2 H+  (cytosol)
   Genes: myn:MyAD_21345 or tsm:ASU32_23345 or tsm:ASU32_00805 or jme:EEW87_003360 or tsm:ASU32_21705 or tsm:ASU32_04745 or gpo:GPOL_c43710 or mtem:GCE86_20185 or rha:RHA1_ro03101 or tsm:ASU32_01130 or micb:MicB006_4131 or tsm:ASU32_17550

3. L-lysine 6-monooxygenase (NADPH) (rxn17089_c), EC 1.14.13.59
   NADPH + O2 + L-Lysine → N6-Hydroxy-L-lysine + H2O + NADP  (cytosol)
   Genes: hal:VNG_6214G or ahd:AI20_19900

4. Acetyl-CoA:N6-hydroxy-L-lysine 6-acetyltransferase (rxn02266_c), EC 2.3.1.102
   Acetyl-CoA + N6-Hydroxy-L-lysine → N6-Acetyl-N6-hydroxylysine + CoA  (cytosol)
   Genes: hrr:HZS55_05375

5. 2,5-Diaminohexanoate:NAD+ oxidoreductase (deaminating) (rxn03204_c), EC 1.4.1.12
   2,5-Diaminohexanoate + H2O + NAD ⇌ 2-Amino-5-oxohexanoate + NADH + NH3 + H+  (cytosol)
   Genes: nfa:NFA_12750

6. 2,5-Diaminohexanoate:NADP+ oxidoreductase (deaminating) (rxn03205_c), EC 1.4.1.12
   H2O + NADP + 2,5-Diaminohexanoate ⇌ NADPH + NH3 + H+ + 2-Amino-5-oxohexanoate  (cytosol)
   Genes: nfa:NFA_12750

Genes: hav:AT03_02990, myn:MyAD_21345, tsm:ASU32_23345, tsm:ASU32_00805, jme:EEW87_003360, tsm:ASU32_21705, tsm:ASU32_04745, gpo:GPOL_c43710, mtem:GCE86_20185, rha:RHA1_ro03101, tsm:ASU32_01130, micb:MicB006_4131, tsm:ASU32_17550, hal:VNG_6214G, ahd:AI20_19900, nfa:NFA_12750, hrr:HZS55_05375